N(7)-methylguanine-tRNA biosynthesis in Avrilella dinanensis

Class: tRNA modification. Proteins placed by automatic annotation (unreviewed entries).

Member: tRNA (guanine(46)-N(7))-methyltransferase (EC 2.1.1.33). Genes: trmB (CDL10_03650, A0A2M9R4E1)
  guanosine(46) in tRNA + S-adenosyl-L-methionine = N(7)-methylguanosine(46) in tRNA + S-adenosyl-L-homocysteine [RHEA:42708]
